Teichoic acid biosynthesis - Kutzneria sp. CA-103260
KEGG pathway kut00552
Organism: Kutzneria sp. CA-103260 (Prokaryotes > Bacteria > Actinomycetota > Kutzneria)
Derived from the reference map by orthology, which does not show that the pathway is active here.
Class: Metabolism > Glycan biosynthesis and metabolism

Teichoic acids (TAs) are a class of cell surface glycopolymers found in the cell wall of Gram-positive bacteria. They are anionic polymers consisting of glycerol phosphate (GroP) or ribitol phosphate (RboP) repeat units linked by phosphodiester bonds. There are two types of teichoic acids: wall teichoic acid (WTA), which is attached to peptidoglycan by a disaccharide linkage unit, and lipoteichoic acid (LTA), which is attached to the plasma membrane by the Glc-DAG anchor. The repat units of both WTA and LTA may further be modified by glycosyl residues and/or D-alanine esters, generating structural variations.

Reactions
* di-trans,poly-cis-Undecaprenyl diphosphate => di-trans,poly-cis-Undecaprenyl phosphate. di-trans,poly-cis-Undecaprenyl diphosphate + H2O <=> di-trans,poly-cis-Undecaprenyl phosphate + Orthophosphate (R05627, EC 3.6.1.27). Catalysed by undecaprenyl-diphosphatase: bacA_1 (JJ691_15220), bacA_2 (JJ691_95900); undecaprenyl-diphosphatase: bcrC (JJ691_38660).
* UDP-N-acetyl-D-glucosamine + di-trans,poly-cis-Undecaprenyl phosphate => N-Acetyl-alpha-D-glucosaminyl-diphospho-ditrans,octacis-undecaprenol. UDP-N-acetyl-D-glucosamine + di-trans,poly-cis-Undecaprenyl phosphate <=> N-Acetyl-alpha-D-glucosaminyl-diphospho-ditrans,octacis-undecaprenol + UMP (R12859, EC 2.7.8.33). Catalysed by UDP-GlcNAc:undecaprenyl-phosphate/decaprenyl-phosphate GlcNAc-1-phosphate transferase: rfe (JJ691_89890).
